Pathway: IL-17 signaling pathway - Talpa occidentalis (Iberian mole)
KEGG pathway tod04657
Organism: Talpa occidentalis (Iberian mole) (Eukaryotes > Animals > Mammals > Eulipotyphla)
The steps and any description are KEGG's general ones. This genome's genes are matched to them by orthology.
Class: Organismal Systems > Immune system

The interleukin 17 (IL-17) family, a subset of cytokines consisting of IL-17A-F, plays crucial roles in both acute and chronic inflammatory responses. IL-17A, the hallmark cytokine of the newly defined T helper 17 (TH17) cell subset, has important roles in protecting the host against extracellular pathogens, but also promotes inflammatory pathology in autoimmune disease, whereas IL-17F is mainly involved in mucosal host defense mechanisms. IL-17E (IL-25) is an amplifier of Th2 immune responses. IL-17C has biological functions similar to those of IL-17A. The functions of IL-17B and IL-17D remain largely elusive. The IL-17 family signals via their correspondent receptors and activates downstream pathways that include NF-kappaB, MAPKs and C/EBPs to induce the expression of antimicrobial peptides, cytokines and chemokines. The receptor proximal adaptor Act1 (an NF-kappaB activator 1) is considered as the master mediator in IL-17A signaling. It is likely that Act1 is a common signal adaptor also shared by other members mediated signalings in this family.

Interactions and regulation (reference wiring, genes placed by orthology):
- IL25 activates the complex of IL17RA + IL17RB.
- The complex of IL17RA + IL17RB activates TRADD and the complex of TRAF6 + TRAF3IP2.
- TRADD activates FADD.
- FADD activates CASP3/CASP8.
- The complex of TRAF6 + TRAF3IP2 indirectly activates NFKB1/RELA and FOS group (FOS, FOSB, JUN, JUND, FOSL1).
- FOS group induces expression of IL4, IL5, IL13 and CCL17.
- NFKB1/RELA induces expression of IL4, IL5, IL13 and CCL17.
- TRAF3IP2 activates IL17A and IL17RA.
- IL17A activates the complex of IL17RA + IL17RC.
- The complex of IL17RA + IL17RC indirectly activates MAPK1/MAPK3 and GSK3B.
- The complex of IL17RA + IL17RC binds TRAF3IP2.
- TRAF3IP2 activates the complex of TRAF5 + TRAF2.
- TRAF3IP2 activates TRAF6 by ubiquitination.
- TRAF6 activates the complex of MAP3K7 + TAB3 + TAB2 and CEBPB.
- TRAF6 indirectly activates MAPK14 group (MAPK14, MAPK13, MAPK12, MAPK11, MAPK8, MAPK9, MAPK10, MAPK1, MAPK3, MAPK4, MAPK6, MAPK7, MAPK15, 119256545 [JNK]).
- The complex of MAP3K7 + TAB3 + TAB2 activates the complex of IKBKB + CHUK + IKBKG by phosphorylation.
- The complex of IKBKB + CHUK + IKBKG phosphorylates NFKBIA.
- MAPK14 group activates FOS group.
- FOS group induces expression of 119260635 [CXCL1_2_3]/119260855 [CXCL1_2_3]/119260938 [CXCL1_2_3], 119260329 [CXCL5_6], CXCL8, CXCL10, 119230852 [CCL2] group (119230852 [CCL2], 119230853 [CCL2], 119231311 [CCL2], 119232112 [CCL2]), CCL20, IL6, TNF, PTGS2, CSF3, CSF2, MUC5B/119248783 [MUC5], S100A7 group (S100A7, 119235952 [S100A7], 119236188 [S100A7], 119236201 [S100A7]), S100A8, 119236850 [S100A9], LCN2, MMP1, MMP10, MMP9/119237691 [MMP9] and MMP13.
- CEBPB induces expression of 119260635 [CXCL1_2_3]/119260855 [CXCL1_2_3]/119260938 [CXCL1_2_3], 119260329 [CXCL5_6], CXCL8, CXCL10, 119230852 [CCL2] group, CCL20, IL6, TNF, PTGS2, CSF3, CSF2, MUC5B/119248783 [MUC5], S100A7 group, S100A8, 119236850 [S100A9], LCN2, MMP1, MMP10, MMP9/119237691 [MMP9] and MMP13.
- The complex of TRAF5 + TRAF2 activates ELAVL1.
- The complex of TRAF5 + TRAF2 inhibits SRSF1.
- GSK3B inhibits CEBPB by phosphorylation.
- MAPK1/MAPK3 inhibits CEBPB by phosphorylation.
- TRAF3/119250785 [TRAF3] inhibits the complex of IL17RA + IL17RC.
- The complex of TNFAIP3/119251021 [TNFAIP3] + ANAPC5 inhibits TRAF6.
- The complex of TNFAIP3/119251021 [TNFAIP3] + ANAPC5 binds the complex of IL17RA + IL17RC.
- TBK1 inhibits TRAF3IP2 by phosphorylation.
- NFKB1/RELA induces expression of 119260635 [CXCL1_2_3]/119260855 [CXCL1_2_3]/119260938 [CXCL1_2_3], 119260329 [CXCL5_6], CXCL8, CXCL10, 119230852 [CCL2] group, CCL20, IL6, TNF, PTGS2, CSF3, CSF2, MUC5B/119248783 [MUC5], S100A7 group, S100A8, 119236850 [S100A9], LCN2, MMP1, MMP10, MMP9/119237691 [MMP9] and MMP13.
- NFKB1/RELA dissociates from NFKBIA.
- IL17F activates the complex of IL17RA + IL17RC.
- TRAF4 inhibits TRAF3IP2.
- IKBKE activates TRAF3IP2 by phosphorylation.
- USP25 inhibits TRAF6 and the complex of TRAF5 + TRAF2.
- IL17RA activates the complex of TRAF6 + TRAF3IP2.
- The complex of TRAF6 + TRAF3IP2 indirectly activates NFKB1/RELA and FOS group.
- FOS group induces expression of IL1B and IFNG.
- NFKB1/RELA induces expression of IL1B and IFNG.
- IL17B activates IL17RB.
- IL17RB activates the complex of TRAF6 + TRAF3IP2.
- The complex of TRAF6 + TRAF3IP2 indirectly activates NFKB1/RELA and FOS group.

Genes:
- IL25 (119238929): interleukin-25 [K05493]
- IL17RA (119247856): interleukin-17 receptor A [K05164]
- IL17RB (119261410): interleukin-17 receptor B isoform X1 [K05165]
- TRADD (119248933): tumor necrosis factor receptor type 1-associated DEATH domain protein isoform X1 [K03171]
- FADD (119250504): FAS-associated death domain protein [K02373]
- CASP3 (119257947): caspase-3 [K02187; EC 3.4.22.56]
- CASP8 (119256101): caspase-8 isoform X1 [K04398; EC 3.4.22.61]
- TRAF3IP2 (119252789): E3 ubiquitin ligase TRAF3IP2 isoform X1 [K21124]
- TRAF6 (119255354): TNF receptor-associated factor 6 [K03175; EC 2.3.2.27]
- NFKB1 (119243680): nuclear factor NF-kappa-B p105 subunit isoform X1 [K02580]
- RELA (119248814): transcription factor p65 isoform X1 [K04735]
- FOS (119238328): protein c-Fos [K04379]
- FOSB (119250451): protein FosB [K09029]
- JUN (119235421): transcription factor Jun [K04448]
- JUND (119240045): transcription factor JunD [K04449]
- FOSL1 (119250519): fos-related antigen 1 [K04502]
- IL4 (119243728): interleukin-4 [K05430]
- IL5 (119243489): interleukin-5 [K05428]
- IL13 (119242735): interleukin-13 isoform X1 [K05435]
- CCL17 (119250413): C-C motif chemokine 17 [K21083]
- IL17A (119253342): interleukin-17A [K05489]
- IL17F (119251439): interleukin-17F [K05494]
- IL17RC (119237545): LOW QUALITY PROTEIN: interleukin-17 receptor C [K05166]
- 119250785: LOW QUALITY PROTEIN: TNF receptor-associated factor 3-like [K03174]
- TRAF3 (119239469): TNF receptor-associated factor 3 [K03174]
- ANAPC5 (119245012): anaphase-promoting complex subunit 5 [K03352]
- 119251021: LOW QUALITY PROTEIN: tumor necrosis factor alpha-induced protein 3-like [K11859; EC 3.4.19.12]
- TNFAIP3 (119252914): tumor necrosis factor alpha-induced protein 3 [K11859; EC 3.4.19.12]
- HSP90AB1 (119252516): heat shock protein HSP 90-beta [K04079]
- HSP90AA1 (119239380): heat shock protein HSP 90-alpha [K04079]
- 119239419: heat shock protein HSP 90-alpha [K04079]
- HSP90B1 (119247362): endoplasmin [K09487]
- TBK1 (119248120): serine/threonine-protein kinase TBK1 isoform X1 [K05410; EC 2.7.11.10]
- TAB2 (119252963): TGF-beta-activated kinase 1 and MAP3K7-binding protein 2 [K04404]
- TAB3 (119246246): TGF-beta-activated kinase 1 and MAP3K7-binding protein 3 [K12793]
- MAP3K7 (119252700): mitogen-activated protein kinase kinase kinase 7 isoform X1 [K04427; EC 2.7.11.25]
- IKBKG (119245781): NF-kappa-B essential modulator isoform X1 [K07210]
- CHUK (119233588): inhibitor of nuclear factor kappa-B kinase subunit alpha isoform X2 [K04467; EC 2.7.11.10]
- IKBKB (119257853): inhibitor of nuclear factor kappa-B kinase subunit beta isoform X2 [K07209; EC 2.7.11.10]
- NFKBIA (119239019): NF-kappa-B inhibitor alpha [K04734]
- MAPK14 (119252387): mitogen-activated protein kinase 14 isoform X1 [K04441; EC 2.7.11.24]
- MAPK13 (119252388): mitogen-activated protein kinase 13 [K04441; EC 2.7.11.24]
- MAPK12 (119247132): mitogen-activated protein kinase 12 [K04441; EC 2.7.11.24]
- MAPK11 (119247133): mitogen-activated protein kinase 11 isoform X2 [K04441; EC 2.7.11.24]
- MAPK8 (119234816): mitogen-activated protein kinase 8 isoform X1 [K04440; EC 2.7.11.24]
- MAPK9 (119236621): mitogen-activated protein kinase 9 isoform X1 [K04440; EC 2.7.11.24]
- MAPK10 (119261431): mitogen-activated protein kinase 10 isoform X2 [K04440; EC 2.7.11.24]
- 119256545: mitogen-activated protein kinase 8 isoform X1 [K04440; EC 2.7.11.24]
- MAPK1 (119234388): mitogen-activated protein kinase 1 [K04371; EC 2.7.11.24]
- MAPK3 (119241775): LOW QUALITY PROTEIN: mitogen-activated protein kinase 3 [K04371; EC 2.7.11.24]
- MAPK4 (119243038): LOW QUALITY PROTEIN: mitogen-activated protein kinase 4 [K06855; EC 2.7.11.24]
- MAPK6 (119238632): mitogen-activated protein kinase 6 [K06855; EC 2.7.11.24]
- MAPK7 (119231187): mitogen-activated protein kinase 7 isoform X1 [K04464; EC 2.7.11.24]
- MAPK15 (119241627): mitogen-activated protein kinase 15 [K19603; EC 2.7.11.24]
- CEBPB (119236428): LOW QUALITY PROTEIN: CCAAT/enhancer-binding protein beta [K10048]
- TRAF4 (119232889): TNF receptor-associated factor 4 [K09848]
- IKBKE (119234149): inhibitor of nuclear factor kappa-B kinase subunit epsilon isoform X1 [K07211; EC 2.7.11.10]
- USP25 (119257268): ubiquitin carboxyl-terminal hydrolase 25 isoform X1 [K11849; EC 3.4.19.12]
- TRAF5 (119234414): TNF receptor-associated factor 5 [K09849]
- TRAF2 (119230651): TNF receptor-associated factor 2 [K03173; EC 2.3.2.27]
- SRSF1 (119231908): serine/arginine-rich splicing factor 1 [K12890]
- ELAVL1 (119240441): ELAV-like protein 1 isoform X1 [K13088]
- GSK3B (119257489): glycogen synthase kinase-3 beta isoform X1 [K03083; EC 2.7.11.26]
- 119260635: growth-regulated protein homolog gamma-like [K05505]
- 119260855: growth-regulated protein homolog gamma-like [K05505]
- 119260938: growth-regulated protein homolog gamma-like [K05505]
- 119260329: C-X-C motif chemokine 6-like [K05506]
- CXCL8 (119261091): interleukin-8 [K10030]
- CXCL10 (119260769): C-X-C motif chemokine 10 [K12671]
- 119230852: C-C motif chemokine 2-like [K14624]
- 119230853: C-C motif chemokine 2-like [K14624]
- 119231311: eotaxin-like [K14624]
- 119232112: C-C motif chemokine 13-like [K14624]
- CCL20 (119254872): C-C motif chemokine 20 isoform X1 [K14625]
- IL6 (119243289): interleukin-6 [K05405]
- TNF (119253235): tumor necrosis factor isoform X1 [K03156]
- PTGS2 (119241194): prostaglandin G/H synthase 2 [K11987; EC 1.14.99.1]
- CSF3 (119231567): granulocyte colony-stimulating factor isoform X2 [K05423]
- CSF2 (119242737): granulocyte-macrophage colony-stimulating factor [K05427]
- MUC5B (119248784): LOW QUALITY PROTEIN: mucin-5B [K13908]
- 119248783: LOW QUALITY PROTEIN: mucin-5AC [K13908]
- 119235952: protein S100-A7-like isoform X1 [K21126]
- 119236188: protein S100-A7-like isoform X1 [K21126]
- 119236201: protein S100-A7-like isoform X1 [K21126]
- S100A7 (119236378): protein S100-A7 [K21126]
- S100A8 (119236429): protein S100-A8 [K21127]
- 119236850: protein S100-A9-like [K21128]
- LCN2 (119232245): neutrophil gelatinase-associated lipocalin [K21129]
- MMP1 (119240913): interstitial collagenase [K01388; EC 3.4.24.7]
- MMP10 (119240915): stromelysin-2 [K01394; EC 3.4.24.17]
- 119237691: matrix metalloproteinase-9-like [K01403; EC 3.4.24.35]
- MMP9 (119254508): matrix metalloproteinase-9 [K01403; EC 3.4.24.35]
- MMP13 (119239978): collagenase 3 [K07994; EC 3.4.24.-]
- IL1B (119259188): interleukin-1 beta isoform X1 [K04519]
- IFNG (119248294): interferon gamma [K04687]
- IL17B (119242700): interleukin-17B [K05490]
- IL17D (119258542): interleukin-17D [K05492]

Related pathways:
- MAPK signaling pathway; Cytokine-cytokine receptor interaction; NF-kappa B signaling pathway; Apoptosis; Th17 cell differentiation
